Metabolic network seed_Seed198094_1 of Bacillus anthracis: one group of reactions.

- D-alanine-poly(phosphoribitol) ligase (rxn10191): 45 D-alanine + 45 ATP + Prenol-45n teichoic acid => 45 diphosphate + Prenol-45n teichoic acid-alanine substituted + 45 AMP [cytoplasm]. Genes: peg.1272 and peg.1273 and peg.1274 and peg.1275
- L-glutamate:tRNA(Glu) ligase (AMP-forming) (rxn06937): ATP + L-glutamate + a tRNAglu => diphosphate + AMP + L-Glutamyl-tRNA-Glu [cytoplasm]. Genes: peg.83

Group: Ligases: forming carbon-oxygen bonds (EC 6.1)
